Carbohydrate-active enzymes of one genome, by CAZy family (locus or protein name [GenBank protein]).
GlycosylTransferases (GT) in 10 proteins

GT4
  mv_R524 [AEX62729.1]
GT8
  mv_L897 (fragment) [AEX63099.1]
  mv_L896 (fragment) [AEX63098.1]
GT25
  mv_R812 [AEX63014.1]
GT25+GT10
  mv_L234 [AEX62439.1]
GT32
  mv_L542 (fragment) [AEX62747.1]
  mv_L543 [AEX62748.1]
GTnc
  mv_L908 [AEX63110.1]
GTnc+GTnc
  mv_R855 [AEX63057.1]

Name of this entry: Moumouvirus sp. Monve isolate Mv13-mv.